Folate biosynthesis in Kineococcus radiotolerans SRS30216 ATCC BAA-149

Genome GCF_000017305.1 (Actinomycetota); 8 of 9 orthologous groups present.

- FolE, GTP cyclohydrolase I (COG0302; EC 3.5.4.16): KRAD_RS08420 (WP_012085135.1, 205 aa)
  GTP + H2O = 7,8-dihydroneopterin 3'-triphosphate + formate + H(+)
- NIF3, GTP cyclohydrolase II (COG0327; EC 3.5.4.16): KRAD_RS17310 (WP_041292181.1, 295 aa)
  GTP + H2O = 7,8-dihydroneopterin 3'-triphosphate + formate + H(+)
- PhoA, Alkaline phosphatase (COG1785; EC 3.1.3.1): KRAD_RS10280 (WP_012085506.1, 671 aa), KRAD_RS22915 (WP_238985873.1, 434 aa)
  a phosphate monoester + H2O = an alcohol + phosphate
- FolB, Dihydroneopterin aldolase (COG1539; EC 4.1.2.25): KRAD_RS08410 (WP_012085133.1, 137 aa)
  7,8-dihydroneopterin = 6-hydroxymethyl-7,8-dihydropterin + glycolaldehyde
- FolK, 7,8-dihydro-6-hydroxymethylpterin-pyrophosphokinase (COG0801; EC 2.7.6.3): KRAD_RS08405 (WP_012085132.1, 156 aa)
  6-hydroxymethyl-7,8-dihydropterin + ATP = (7,8-dihydropterin-6-yl)methyl diphosphate + AMP + H(+)
- FolP, Dihydropteroate synthase (COG0294; EC 2.5.1.15): KRAD_RS08415 (WP_203417523.1, 301 aa)
  (7,8-dihydropterin-6-yl)methyl diphosphate + 4-aminobenzoate = 7,8-dihydropteroate + diphosphate
- FolC, Folylpolyglutamate synthase/Dihydrofolate synthase (COG0285; EC 6.3.2.12;EC 6.3.2.17): KRAD_RS16470 (WP_012086780.1, 526 aa)
  7,8-dihydropteroate + L-glutamate + ATP = 7,8-dihydrofolate + ADP + phosphate + H(+); (6S)-5,6,7,8-tetrahydrofolyl-(gamma-L-Glu)(n) + L-glutamate + ATP = (6S)-5,6,7,8-tetrahydrofolyl-(gamma-L-Glu)(n+1) + ADP + phosphate + H(+)
- FolA, Dihydrofolate reductase (COG0262; EC 1.5.1.3): KRAD_RS00940 (WP_011981349.1, 221 aa), KRAD_RS11570 (WP_012085796.1, 171 aa), KRAD_RS15760 (WP_041292151.1, 187 aa), KRAD_RS20630 (WP_012087606.1, 212 aa), KRAD_RS20710 (WP_012087626.1, 214 aa)
  (6S)-5,6,7,8-tetrahydrofolate + NADP(+) = 7,8-dihydrofolate + NADPH + H(+)
Not found in this genome: FolE2 (COG1469)
